Fatty acid biosynthesis in Thermogemmatispora aurantia

Class: Lipid metabolism. Proteins placed by automatic annotation (unreviewed entries).

Member: beta-ketoacyl-[acyl-carrier-protein] synthase I (EC 2.3.1.41); beta-ketoacyl-[acyl-carrier-protein] synthase II (EC 2.3.1.179). Genes: KTAU_14600 (A0A5J4K5P2)
  a fatty acyl-[ACP] + malonyl-[ACP] + H(+) = a 3-oxoacyl-[ACP] + holo-[ACP] + CO2 [RHEA:22836]
  (9Z)-hexadecenoyl-[ACP] + malonyl-[ACP] + H(+) = 3-oxo-(11Z)-octadecenoyl-[ACP] + holo-[ACP] + CO2 [RHEA:55040]
Other members. Genes: accB (KTAU_14610, A0A5J4K1H0), acpP (KTAU_36650, A0A5J4KEZ4)
